Organism: Rhodococcus (subgen. Prescottella) agglutinans. Proteins placed by automatic annotation (unreviewed entries).

Sub-pathway: phenylpyruvate from prephenate
Step 1 of 1: prephenate dehydratase (EC 4.2.1.51). Genes: pheA (EGT67_24505, A0A438B7H1)
  prephenate + H(+) = 3-phenylpyruvate + CO2 + H2O [RHEA:21648]

Pathway: L-phenylalanine biosynthesis (amino-acid biosynthesis) in Rhodococcus (subgen. Prescottella) agglutinans.
